A KEGG organism pathway
Organism: Rhodobiaceae bacterium SMS8 (Prokaryotes > Bacteria > Alphaproteobacteria > unclassified Rhodobiaceae)
Projected from a reference pathway through KEGG orthologs, so not all of it need apply to this organism.
Only part of this genome's gene assignments is listed here.

Reaction sequence 1:
1. Pyruvate + Thiamin diphosphate => 2-(alpha-Hydroxyethyl)thiamine diphosphate. Pyruvate + Thiamin diphosphate <=> 2-(alpha-Hydroxyethyl)thiamine diphosphate + CO2 (R00014, EC 1.2.4.1). Catalysed by pyruvate dehydrogenase E1 component subunit alpha: acoA (RHODOSMS8_00928); pyruvate dehydrogenase E1 component subunit beta: bfmBAB (RHODOSMS8_00929).
2. 2-(alpha-Hydroxyethyl)thiamine diphosphate + Enzyme N6-(lipoyl)lysine <=> [Dihydrolipoyllysine-residue acetyltransferase] S-acetyldihydrolipoyllysine + Thiamin diphosphate (R03270, EC 1.2.4.1). Catalysed by pyruvate dehydrogenase E1 component subunit alpha: acoA; pyruvate dehydrogenase E1 component subunit beta: bfmBAB.
3. [Dihydrolipoyllysine-residue acetyltransferase] S-acetyldihydrolipoyllysine <=> Acetyl-CoA + Enzyme N6-(dihydrolipoyl)lysine. Acetyl-CoA + Enzyme N6-(dihydrolipoyl)lysine <=> CoA + [Dihydrolipoyllysine-residue acetyltransferase] S-acetyldihydrolipoyllysine (R02569, EC 2.3.1.12). Catalysed by pyruvate dehydrogenase E2 component (dihydrolipoyllysine-residue acetyltransferase): pdhC (RHODOSMS8_00930).
Alternative to steps 1-3: Pyruvate => Acetyl-CoA. Pyruvate + CoA + NAD+ <=> Acetyl-CoA + CO2 + NADH + H+ (R00209, EC 1.2.1.104). Catalysed by pyruvate dehydrogenase E1 component subunit alpha: acoA; pyruvate dehydrogenase E1 component subunit beta: bfmBAB; dihydrolipoyl dehydrogenase: lpdC (RHODOSMS8_00931), lpd3 (RHODOSMS8_02833); pyruvate dehydrogenase E2 component (dihydrolipoyllysine-residue acetyltransferase): pdhC.
4. Enzyme N6-(dihydrolipoyl)lysine <=> Enzyme N6-(lipoyl)lysine. Enzyme N6-(dihydrolipoyl)lysine + NAD+ <=> Enzyme N6-(lipoyl)lysine + NADH + H+ (R07618, EC 1.8.1.4). Catalysed by dihydrolipoyl dehydrogenase: lpdC, lpd3.

Reaction sequence 2:
1. Phosphoenolpyruvate + CO2 => Oxaloacetate. Orthophosphate + Oxaloacetate <=> H2O + Phosphoenolpyruvate + CO2 (R00345, EC 4.1.1.31). Catalysed by phosphoenolpyruvate carboxylase: ppc (RHODOSMS8_02631).
2. Oxaloacetate <=> (S)-Malate. (S)-Malate + NAD+ <=> Oxaloacetate + NADH + H+ (R00342, EC 1.1.1.37). Catalysed by malate dehydrogenase: mdh (RHODOSMS8_02841).

Reaction sequence 3:
1. (S)-Malate <=> Pyruvate + CO2. (S)-Malate + NADP+ <=> Pyruvate + CO2 + NADPH + H+ (R00216, EC 1.1.1.40). Catalysed by malate dehydrogenase (oxaloacetate-decarboxylating)(NADP+): maeA (RHODOSMS8_03412).
2. Pyruvate <=> Phosphoenolpyruvate. ATP + Pyruvate + Orthophosphate <=> AMP + Phosphoenolpyruvate + Diphosphate (R00206, EC 2.7.9.1). Catalysed by pyruvate, orthophosphate dikinase: ppdK (RHODOSMS8_00273).

Further reactions:
Phosphoenolpyruvate => Pyruvate. ATP + Pyruvate <=> ADP + Phosphoenolpyruvate (R00200, EC 2.7.1.40). Catalysed by pyruvate kinase: ttuE (RHODOSMS8_02285).
Pyruvate => Acetyl phosphate. Pyruvate + Orthophosphate + Oxygen <=> Acetyl phosphate + Hydrogen peroxide + CO2 (R00207, EC 1.2.3.3). Catalysed by pyruvate oxidase: ydaP (RHODOSMS8_03471).
Acetate <=> Acetyl adenylate. ATP + Acetate <=> Diphosphate + Acetyl adenylate (R00316, EC 6.2.1.1). Catalysed by acetyl-CoA synthetase: acsA (RHODOSMS8_03006).
Acetyl adenylate <=> Acetyl-CoA. Acetyl adenylate + CoA <=> AMP + Acetyl-CoA (R00236, EC 6.2.1.1). Catalysed by acetyl-CoA synthetase: acsA.
Acetyl-CoA => Acetoacetyl-CoA. 2 Acetyl-CoA <=> CoA + Acetoacetyl-CoA (R00238, EC 2.3.1.9). Catalysed by acetyl-CoA C-acetyltransferase: fadA (RHODOSMS8_00521), RHODOSMS8_00824, RHODOSMS8_01046, thlA (RHODOSMS8_01373), fadA (RHODOSMS8_02731), fadA (RHODOSMS8_03755).
Acetyl-CoA => (S)-Malate. (S)-Malate + CoA <=> Acetyl-CoA + H2O + Glyoxylate (R00472, EC 2.3.3.9). Catalysed by malate synthase: aceB (RHODOSMS8_00109).
Acetyl-CoA => Malonyl-CoA. ATP + Acetyl-CoA + HCO3- <=> ADP + Orthophosphate + Malonyl-CoA (R00742, EC 6.4.1.2). Catalysed by acetyl-CoA carboxylase, biotin carboxylase subunit: accC (RHODOSMS8_00735); acetyl-CoA carboxylase carboxyl transferase subunit alpha: accA (RHODOSMS8_02553); acetyl-CoA carboxylase carboxyl transferase subunit beta: accD (RHODOSMS8_03340); acetyl-CoA carboxylase biotin carboxyl carrier protein: accB (RHODOSMS8_00736).
(R)-Lactate => Pyruvate. (R)-Lactate + 2 Ferricytochrome c <=> Pyruvate + 2 Ferrocytochrome c + 2 H+ (R00197, EC 1.1.2.4). Catalysed by D-lactate dehydrogenase (cytochrome): RHODOSMS8_01878.
Oxaloacetate <=> Phosphoenolpyruvate. ATP + Oxaloacetate <=> ADP + Phosphoenolpyruvate + CO2 (R00341, EC 4.1.1.49). Catalysed by phosphoenolpyruvate carboxykinase (ATP): pckA (RHODOSMS8_03313).
Phosphoenolpyruvate => Pyruvate. Nucleoside triphosphate + Pyruvate <=> NDP + Phosphoenolpyruvate (R02320, EC 2.7.1.40). Catalysed by pyruvate kinase: ttuE.
(S)-Malate <=> Fumarate. (S)-Malate <=> Fumarate + H2O (R01082, EC 4.2.1.2). Catalysed by fumarate hydratase, class II: fumC (RHODOSMS8_01871).
(S)-Lactate => Pyruvate. (S)-Lactate + 2 Ferricytochrome c <=> Pyruvate + 2 Ferrocytochrome c + 2 H+ (R00196, EC 1.1.2.3). Catalysed by L-lactate dehydrogenase (cytochrome): lldD (RHODOSMS8_00568).
Acetaldehyde <=> Acetate. Acetaldehyde + NAD+ + H2O <=> Acetate + NADH + H+ (R00710, EC 1.2.1.3). Catalysed by aldehyde dehydrogenase (NAD+): ald (RHODOSMS8_02392).
Ethanol <=> Acetaldehyde. Ethanol + NAD+ <=> Acetaldehyde + NADH + H+ (R00754, EC 1.1.1.1). Catalysed by S-(hydroxymethyl)glutathione dehydrogenase / alcohol dehydrogenase: RHODOSMS8_01104, flhA (RHODOSMS8_01856); alcohol dehydrogenase, propanol-preferring: adhT (RHODOSMS8_00690).
(R)-S-Lactoylglutathione => (R)-Lactate. (R)-S-Lactoylglutathione + H2O <=> Glutathione + (R)-Lactate (R01736, EC 3.1.2.6). Catalysed by hydroxyacylglutathione hydrolase: RHODOSMS8_00953.
(R)-S-Lactoylglutathione <=> Methylglyoxal. (R)-S-Lactoylglutathione <=> Glutathione + Methylglyoxal (R02530, EC 4.4.1.5). Catalysed by lactoylglutathione lyase: RHODOSMS8_03069.

The pathway described above: Pyruvate metabolism - Rhodobiaceae bacterium SMS8
KEGG pathway rbs00620
Class: Metabolism > Carbohydrate metabolism

Modules complete in this genome:
CAM (Crassulacean acid metabolism), dark (M00168)
Pyruvate oxidation, pyruvate => acetyl-CoA (M00307)
CAM (Crassulacean acid metabolism), light (M00169)
